MapMan bin: Carbohydrate metabolism > starch metabolism > degradation > dephosphorylation
Species: Hordeum vulgare
Database: MapMan bin assignment (PLAZA 5.0)
Identifier: 3.2.3.2
Parent bin: Carbohydrate metabolism > starch metabolism > degradation
Child terms with annotated genes: Carbohydrate metabolism > starch metabolism > degradation > dephosphorylation > phosphoglucan phosphatase (SEX4) (1); Carbohydrate metabolism > starch metabolism > degradation > dephosphorylation > phosphoglucan phosphatase (LSF2) (1); Carbohydrate metabolism > starch metabolism > degradation > dephosphorylation > alpha-amylase-binding scaffold protein (LSF1) (1)

Carbohydrate metabolism > starch metabolism > degradation > dephosphorylation > phosphoglucan phosphatase (SEX4) (1):
Horvu_MOREX_4H01G517900

Carbohydrate metabolism > starch metabolism > degradation > dephosphorylation > phosphoglucan phosphatase (LSF2) (1):
Horvu_MOREX_5H01G256000

Carbohydrate metabolism > starch metabolism > degradation > dephosphorylation > alpha-amylase-binding scaffold protein (LSF1) (1):
Horvu_MOREX_1H01G608900
